Organism: Acidiphilium multivorum AIU301. Proteins placed by automatic annotation (unreviewed entries).

Sub-pathway: CoA from (R)-pantothenate
Step 1 of 5: pantothenate kinase (EC 2.7.1.33). Genes: coaX (ACMV_09510, F0J642)
  (R)-pantothenate + ATP = (R)-4'-phosphopantothenate + ADP + H(+) [RHEA:16373]
Step 3 of 5: phosphopantothenoylcysteine decarboxylase (EC 4.1.1.36); phosphopantothenate--cysteine ligase (CTP) (EC 6.3.2.5). Genes: coaBC (ACMV_17710, F0IZA8)
  N-[(R)-4-phosphopantothenoyl]-L-cysteine + H(+) = (R)-4'-phosphopantetheine + CO2 [RHEA:16793]
  (R)-4'-phosphopantothenate + L-cysteine + CTP = N-[(R)-4-phosphopantothenoyl]-L-cysteine + CMP + diphosphate + H(+) [RHEA:19397]
Step 4 of 5: pantetheine-phosphate adenylyltransferase (EC 2.7.7.3). Genes: coaD (ACMV_07280, F0J4M3)
  (R)-4'-phosphopantetheine + ATP + H(+) = 3'-dephospho-CoA + diphosphate [RHEA:19801]
Step 5 of 5: dephospho-CoA kinase (EC 2.7.1.24). Genes: coaE (ACMV_30900, F0J5P3)
  3'-dephospho-CoA + ATP = ADP + CoA + H(+) [RHEA:18245]

Pathway: coenzyme A biosynthesis (cofactor biosynthesis) in Acidiphilium multivorum AIU301.
